Organism: Flavobacterium bomense. Proteins placed by automatic annotation (unreviewed entries).

Sub-pathway: dUMP from dCTP (dUTP route)
Step 2 of 2: dUTP diphosphatase (EC 3.6.1.23). Genes: dut (EKL98_01270, A0A3S0P2T3), dut (EKL98_15470, A0A432CD64)
  dUTP + H2O = dUMP + diphosphate + H(+) [RHEA:10248]

Pathway: dUMP biosynthesis (pyrimidine metabolism) in Flavobacterium bomense.
